MapMan bin: Protein homeostasis > ubiquitin-proteasome system > ubiquitin-fold protein conjugation > Cullin-based ubiquitylation complexes > CUL3-BTB E3 ubiquitin ligase complexes > BTB/POZ substrate adaptor activities
Species: Cucumis sativus L.
Database: MapMan bin assignment (PLAZA 5.0)
Identifier: 19.2.2.8.2.2
Parent bin: Protein homeostasis > ubiquitin-proteasome system > ubiquitin-fold protein conjugation > Cullin-based ubiquitylation complexes > CUL3-BTB E3 ubiquitin ligase complexes
Child terms with annotated genes: Protein homeostasis > ubiquitin-proteasome system > ubiquitin-fold protein conjugation > Cullin-based ubiquitylation complexes > CUL3-BTB E3 ubiquitin ligase complexes > BTB/POZ substrate adaptor activities > substate adaptor (NPH3) (2); Protein homeostasis > ubiquitin-proteasome system > ubiquitin-fold protein conjugation > Cullin-based ubiquitylation complexes > CUL3-BTB E3 ubiquitin ligase complexes > BTB/POZ substrate adaptor activities > substrate adaptor (DOT3) (1); Protein homeostasis > ubiquitin-proteasome system > ubiquitin-fold protein conjugation > Cullin-based ubiquitylation complexes > CUL3-BTB E3 ubiquitin ligase complexes > BTB/POZ substrate adaptor activities > substrate adaptor (SETH6) (1); Protein homeostasis > ubiquitin-proteasome system > ubiquitin-fold protein conjugation > Cullin-based ubiquitylation complexes > CUL3-BTB E3 ubiquitin ligase complexes > BTB/POZ substrate adaptor activities > substate adaptor (LRB) (2); Protein homeostasis > ubiquitin-proteasome system > ubiquitin-fold protein conjugation > Cullin-based ubiquitylation complexes > CUL3-BTB E3 ubiquitin ligase complexes > BTB/POZ substrate adaptor activities > substate adaptor (BT) (3); Protein homeostasis > ubiquitin-proteasome system > ubiquitin-fold protein conjugation > Cullin-based ubiquitylation complexes > CUL3-BTB E3 ubiquitin ligase complexes > BTB/POZ substrate adaptor activities > substate adaptor (BPH1) (1); Protein homeostasis > ubiquitin-proteasome system > ubiquitin-fold protein conjugation > Cullin-based ubiquitylation complexes > CUL3-BTB E3 ubiquitin ligase complexes > BTB/POZ substrate adaptor activities > substrate adaptor (BPM) (3); Protein homeostasis > ubiquitin-proteasome system > ubiquitin-fold protein conjugation > Cullin-based ubiquitylation complexes > CUL3-BTB E3 ubiquitin ligase complexes > BTB/POZ substrate adaptor activities > substrate adaptor (AHT) (4); Protein homeostasis > ubiquitin-proteasome system > ubiquitin-fold protein conjugation > Cullin-based ubiquitylation complexes > CUL3-BTB E3 ubiquitin ligase complexes > BTB/POZ substrate adaptor activities > substrate adaptor (NPY) (3); Protein homeostasis > ubiquitin-proteasome system > ubiquitin-fold protein conjugation > Cullin-based ubiquitylation complexes > CUL3-BTB E3 ubiquitin ligase complexes > BTB/POZ substrate adaptor activities > substrate adaptor (NCL/NCH) (1)

Protein homeostasis > ubiquitin-proteasome system > ubiquitin-fold protein conjugation > Cullin-based ubiquitylation complexes > CUL3-BTB E3 ubiquitin ligase complexes > BTB/POZ substrate adaptor activities > substate adaptor (NPH3) (2):
- CsaV3_4G009650
- CsaV3_7G007040

Protein homeostasis > ubiquitin-proteasome system > ubiquitin-fold protein conjugation > Cullin-based ubiquitylation complexes > CUL3-BTB E3 ubiquitin ligase complexes > BTB/POZ substrate adaptor activities > substrate adaptor (DOT3) (1):
CsaV3_3G029930

Protein homeostasis > ubiquitin-proteasome system > ubiquitin-fold protein conjugation > Cullin-based ubiquitylation complexes > CUL3-BTB E3 ubiquitin ligase complexes > BTB/POZ substrate adaptor activities > substrate adaptor (SETH6) (1):
CsaV3_7G028860

Protein homeostasis > ubiquitin-proteasome system > ubiquitin-fold protein conjugation > Cullin-based ubiquitylation complexes > CUL3-BTB E3 ubiquitin ligase complexes > BTB/POZ substrate adaptor activities > substate adaptor (LRB) (2):
CsaV3_6G000990, CsaV3_3G008330

Protein homeostasis > ubiquitin-proteasome system > ubiquitin-fold protein conjugation > Cullin-based ubiquitylation complexes > CUL3-BTB E3 ubiquitin ligase complexes > BTB/POZ substrate adaptor activities > substate adaptor (BT) (3):
- CsaV3_1G009120
- CsaV3_6G044040
- CsaV3_1G005240

Protein homeostasis > ubiquitin-proteasome system > ubiquitin-fold protein conjugation > Cullin-based ubiquitylation complexes > CUL3-BTB E3 ubiquitin ligase complexes > BTB/POZ substrate adaptor activities > substate adaptor (BPH1) (1):
CsaV3_5G017520

Protein homeostasis > ubiquitin-proteasome system > ubiquitin-fold protein conjugation > Cullin-based ubiquitylation complexes > CUL3-BTB E3 ubiquitin ligase complexes > BTB/POZ substrate adaptor activities > substrate adaptor (BPM) (3):
- CsaV3_1G041850
- CsaV3_4G011970
- CsaV3_6G005440

Protein homeostasis > ubiquitin-proteasome system > ubiquitin-fold protein conjugation > Cullin-based ubiquitylation complexes > CUL3-BTB E3 ubiquitin ligase complexes > BTB/POZ substrate adaptor activities > substrate adaptor (AHT) (4):
- CsaV3_7G022150
- CsaV3_6G002140
- CsaV3_6G034410
- CsaV3_7G021390

Protein homeostasis > ubiquitin-proteasome system > ubiquitin-fold protein conjugation > Cullin-based ubiquitylation complexes > CUL3-BTB E3 ubiquitin ligase complexes > BTB/POZ substrate adaptor activities > substrate adaptor (NPY) (3):
- CsaV3_4G000400
- CsaV3_6G044020
- CsaV3_2G032490

Protein homeostasis > ubiquitin-proteasome system > ubiquitin-fold protein conjugation > Cullin-based ubiquitylation complexes > CUL3-BTB E3 ubiquitin ligase complexes > BTB/POZ substrate adaptor activities > substrate adaptor (NCL/NCH) (1):
CsaV3_2G016510
